1229621.4 (emmamglass/ProbioticsAndWomensHealth): Phosphonate and phosphinate metabolism
Organism: Anaerostipes rhamnosivorans
3 reactions and 3 genes.
The model file names no subsystems; reactions are grouped by the subsystem or pathway that their identifiers have in BiGG, VMH, KEGG or MetaCyc, so a group may be only a fragment of its pathway.
Gene identifiers with a prefix, such as arf:AR1Y2_1125, appear to be sequence matches in KEGG and can belong to other species.

1. (2-Aminoethyl)phosphonate:pyruvate aminotransferase, EC 2.6.1.37
   Ciliatine + Pyruvate <-> L-Alanine + Phosphonoacetaldehyde  (cytosol)
   Genes: arf:AR1Y2_1125

2. 2-Phosphonoacetaldehyde phosphonohydrolase, EC 3.11.1.1
   Phosphonoacetaldehyde + H2O -> Phosphate + H+ + Acetaldehyde  (cytosol)
   Genes: arf:AR1Y2_1126

3. acetyl-CoA:demethylphosphinothricin N-acetyltransferase, EC 2.3.1.-, 2.3.1.183
   Demethylphosphinothricin + Acetyl-CoA <-> N-Adpt + CoA + H+  (cytosol)
   Genes: salj:SMD11_5982

Genes: arf:AR1Y2_1126, arf:AR1Y2_1125, salj:SMD11_5982